Biotin metabolism - Novosphingobium ginsenosidimutans
KEGG pathway ngf00780
Organism: Novosphingobium ginsenosidimutans (Prokaryotes > Bacteria > Alphaproteobacteria > Novosphingobium)
Derived from the reference map by orthology, which does not show that the pathway is active here.
Class: Metabolism > Metabolism of cofactors and vitamins

Pimeloyl-ACP biosynthesis, BioC-BioH pathway, malonyl-ACP => pimeloyl-ACP (module M00572, partly present)
1. Malonyl-[acyl-carrier protein] => Malonyl-[acp] methyl ester. Reaction R09543. No gene is listed for this step.
2. Malonyl-[acp] methyl ester => 3-Ketoglutaryl-[acp] methyl ester. Malonyl-[acp] methyl ester + Malonyl-[acyl-carrier protein] <=> 3-Ketoglutaryl-[acp] methyl ester + CO2 + Acyl-carrier protein (R10115, EC 2.3.1.179). Catalysed by 3-oxoacyl-[acyl-carrier-protein] synthase II: fabF (FRF71_13025).
3. 3-Ketoglutaryl-[acp] methyl ester => 3-Hydroxyglutaryl-[acp] methyl ester. 3-Ketoglutaryl-[acp] methyl ester + NADPH + H+ <=> 3-Hydroxyglutaryl-[acp] methyl ester + NADP+ (R10116, EC 1.1.1.100). Catalysed by 3-oxoacyl-[acyl-carrier protein] reductase: FRF71_05225, FRF71_09700, fabG (FRF71_10465), FRF71_10625, FRF71_11465.
4. 3-Hydroxyglutaryl-[acp] methyl ester => Enoylglutaryl-[acp] methyl ester. 3-Hydroxyglutaryl-[acp] methyl ester <=> Enoylglutaryl-[acp] methyl ester + H2O (R10117, EC 4.2.1.59). Catalysed by 3-hydroxyacyl-[acyl-carrier-protein] dehydratase: fabZ (FRF71_11705).
5. Enoylglutaryl-[acp] methyl ester => Glutaryl-[acp] methyl ester. Enoylglutaryl-[acp] methyl ester + NADPH + H+ <=> Glutaryl-[acp] methyl ester + NADP+ (R10118, EC 1.3.1.10). Catalysed by enoyl-[acyl-carrier protein] reductase I: fabI (FRF71_06575).
6. Glutaryl-[acp] methyl ester => 3-Ketopimeloyl-[acp] methyl ester. Glutaryl-[acp] methyl ester + Malonyl-[acyl-carrier protein] <=> 3-Ketopimeloyl-[acp] methyl ester + CO2 + Acyl-carrier protein (R10119, EC 2.3.1.179). Catalysed by 3-oxoacyl-[acyl-carrier-protein] synthase II: fabF.
7. 3-Ketopimeloyl-[acp] methyl ester => 3-Hydroxypimeloyl-[acp] methyl ester. 3-Ketopimeloyl-[acp] methyl ester + NADPH + H+ <=> 3-Hydroxypimeloyl-[acp] methyl ester + NADP+ (R10120, EC 1.1.1.100). Catalysed by 3-oxoacyl-[acyl-carrier protein] reductase: FRF71_05225, FRF71_09700, fabG, FRF71_10625, FRF71_11465.
8. 3-Hydroxypimeloyl-[acp] methyl ester => Enoylpimeloyl-[acp] methyl ester. 3-Hydroxypimeloyl-[acp] methyl ester <=> Enoylpimeloyl-[acp] methyl ester + H2O (R10121, EC 4.2.1.59). Catalysed by 3-hydroxyacyl-[acyl-carrier-protein] dehydratase: fabZ.
9. Enoylpimeloyl-[acp] methyl ester => Pimeloyl-[acyl-carrier protein] methyl ester. Enoylpimeloyl-[acp] methyl ester + NADPH + H+ <=> Pimeloyl-[acyl-carrier protein] methyl ester + NADP+ (R10122, EC 1.3.1.10). Catalysed by enoyl-[acyl-carrier protein] reductase I: fabI.
10. Pimeloyl-[acyl-carrier protein] methyl ester => Pimeloyl-[acyl-carrier protein]. Reaction R09725. No gene is listed for this step.

Further reactions
  Biotin => Biotinyl-5'-AMP. ATP + Biotin <=> Diphosphate + Biotinyl-5'-AMP (R01074, EC 6.3.4.15). Catalysed by BirA family transcriptional regulator, biotin operon repressor / biotin---[acetyl-CoA-carboxylase] ligase: FRF71_12925.
  Biotinyl-5'-AMP => Holo-[carboxylase]. Biotinyl-5'-AMP + Apo-[carboxylase] <=> AMP + Holo-[carboxylase] (R05145, EC 6.3.4.15). Catalysed by BirA family transcriptional regulator, biotin operon repressor / biotin---[acetyl-CoA-carboxylase] ligase: FRF71_12925.

Other genes on the map
  FRF71_07040: aminotransferase class I/II-fold pyridoxal phosphate-dependent enzyme [K00654; EC 2.3.1.50]
